Organism: Candidatus Peregrinibacteria bacterium, genome GCA_016699145.1 (Other_Bacteria); 1 of 5 orthologous groups of one pathway present.

- HptA, Hypoxanthine-guanine phosphoribosyltransferase (COG0634; EC 2.4.2.8): IPG41_07035 (QQR54901.1, 165 aa)
  IMP + diphosphate = hypoxanthine + 5-phospho-alpha-D-ribose 1-diphosphate
Not found in this genome: DeoD (COG0813), XapA (COG0005), Apt (COG0503), Hpt1 (COG2236)

Pathway or system: Purine salvage.
